Pentose phosphate pathway in Allobacillus salarius

Class: Carbohydrate degradation. Proteins placed by automatic annotation (unreviewed entries).

Sub-pathway: D-glyceraldehyde 3-phosphate and beta-D-fructose 6-phosphate from D-ribose 5-phosphate and D-xylulose 5-phosphate (non-oxidative stage)
Step 2 of 3: transaldolase (EC 2.2.1.2). Genes: fsa (FPQ13_09240, A0A556PGI4)
  D-sedoheptulose 7-phosphate + D-glyceraldehyde 3-phosphate = D-erythrose 4-phosphate + beta-D-fructose 6-phosphate [RHEA:17053]
